UDP-alpha-D-glucuronate biosynthesis in Salvator merianae

Class: Nucleotide-sugar biosynthesis. Proteins placed by automatic annotation (unreviewed entries).

Sub-pathway: UDP-alpha-D-glucuronate from UDP-alpha-D-glucose
Step 1 of 1: UDP-glucose 6-dehydrogenase (EC 1.1.1.22). Genes: ENSSMRG00000002620.1 (A0A8D0B4W5)
  UDP-alpha-D-glucose + 2 NAD(+) + H2O = UDP-alpha-D-glucuronate + 2 NADH + 3 H(+) [RHEA:23596]
